beta-Alanine metabolism - Aceticella autotrophica
KEGG pathway aaut00410
Organism: Aceticella autotrophica (Prokaryotes > Bacteria > Clostridia > Aceticella)
Derived from the reference map by orthology, which does not show that the pathway is active here.
Only part of this genome's gene assignments is listed here.
Class: Metabolism > Metabolism of other amino acids

Reactions
- beta-Alanine => Pantothenate. ATP + (R)-Pantoate + beta-Alanine <=> AMP + Diphosphate + Pantothenate (R02473, EC 6.3.2.1). Catalysed by pantoate--beta-alanine ligase: ACETAC_08425.
- L-Aspartate => beta-Alanine. L-Aspartate <=> beta-Alanine + CO2 (R00489, EC 4.1.1.11). Catalysed by aspartate 1-decarboxylase: ACETAC_08430.
